# Starch and sucrose metabolism - Desulfovibrio ferrophilus
KEGG pathway dfl00500
Organism: Desulfovibrio ferrophilus (Prokaryotes > Bacteria > Thermodesulfobacteriota > Desulfovibrio)
Derived from the reference map by orthology, which does not show that the pathway is active here.
Class: Metabolism > Carbohydrate metabolism

## Glycogen biosynthesis, glucose-1P => glycogen/starch (module M00854, partly present)
1. D-Glucose 1-phosphate => UDP-glucose. UTP + D-Glucose 1-phosphate <=> Diphosphate + UDP-glucose (R00289, EC 2.7.7.9). Catalysed by UTP--glucose-1-phosphate uridylyltransferase: DFE_0277.
2. UDP-glucose => Amylose. Reaction R00292. No gene is listed for this step.
3. From the substrate of step 1: D-Glucose 1-phosphate => ADP-glucose. Reaction R00948. No gene is listed for this step.
4. ADP-glucose => Amylose. ADP-glucose + Amylose <=> ADP + Amylose (R02421, EC 2.4.1.21). Catalysed by starch synthase: DFE_1279.
5. Amylose <=> Starch (R02110, EC 2.4.1.18). Catalysed by 1,4-alpha-glucan branching enzyme: DFE_3220.

## Glycogen degradation, glycogen => glucose-6P (module M00855, partly present)
1. Starch => D-Glucose 1-phosphate. Starch + Orthophosphate <=> Amylose + D-Glucose 1-phosphate (R02111, EC 2.4.1.1). Catalysed by glycogen phosphorylase: DFE_1305; 4-alpha-glucanotransferase: malQ (DFE_2788), DFE_3221.
2. D-Glucose 1-phosphate <=> D-Glucose 6-phosphate (R08639, EC 5.4.2.2). Catalysed by phosphomannomutase / phosphoglucomutase: DFE_2159.

## Further reactions
  D-Glucose => D-Glucose 6-phosphate. ATP + D-Glucose <=> ADP + D-Glucose 6-phosphate (R00299, EC 2.7.1.2). Catalysed by glucokinase: DFE_0284.
  D-Glucose + ADP-glucose => alpha,alpha-Trehalose. ADP-glucose + D-Glucose <=> alpha,alpha-Trehalose + ADP (R08946, EC 2.4.1.245). Catalysed by trehalose synthase: DFE_1562.
  D-Glucose + UDP-glucose => alpha,alpha-Trehalose. UDP-glucose + D-Glucose <=> alpha,alpha-Trehalose + UDP (R11306, EC 2.4.1.245). Catalysed by trehalose synthase: DFE_1562.
  D-Glucose 6-phosphate <=> D-Fructose 6-phosphate (R00771, EC 5.3.1.9). Catalysed by glucose-6-phosphate isomerase: pgi (DFE_3323).
  UDP-glucose + D-Glucose 6-phosphate => alpha,alpha'-Trehalose 6-phosphate. UDP-glucose + alpha-D-Glucose 6-phosphate <=> UDP + alpha,alpha'-Trehalose 6-phosphate (R02737, EC 2.4.1.15). Catalysed by trehalose 6-phosphate synthase/phosphatase: DFE_1065.
  alpha,alpha'-Trehalose 6-phosphate => alpha,alpha-Trehalose. alpha,alpha'-Trehalose 6-phosphate + H2O <=> alpha,alpha-Trehalose + Orthophosphate (R02778, EC 3.1.3.12). Catalysed by trehalose 6-phosphate synthase/phosphatase: DFE_1065.
  Starch <=> Dextrin + Maltose (R02112, EC 3.2.1.1). Catalysed by maltose alpha-D-glucosyltransferase / alpha-amylase: DFE_2789.
  Maltose <=> alpha,alpha-Trehalose (R01557, EC 5.4.99.16). Catalysed by maltose alpha-D-glucosyltransferase / alpha-amylase: DFE_2789.
  Maltose => D-Glucose + Amylose. Amylose + n D-Glucose <=> n Maltose (R05196, EC 2.4.1.25). Catalysed by 4-alpha-glucanotransferase: malQ, DFE_3221.
  Maltodextrin => Maltose. Maltodextrin + H2O <=> Maltose (R11262, EC 3.2.1.1). Catalysed by maltose alpha-D-glucosyltransferase / alpha-amylase: DFE_2789.

## Compounds on the reference map, across all species
UDP-glucose; D-Glucose; D-Fructose 6-phosphate; Sucrose; D-Glucose 6-phosphate; D-Fructose; D-Glucose 1-phosphate; Cellobiose; Maltose; Isomaltose; Starch; Dextran; GDP-glucose; ADP-glucose; CDP-glucose; beta-D-Glucose 1-phosphate; alpha,alpha'-Trehalose 6-phosphate; Amylose; Dextrin; Cellulose; beta-D-Glucoside; 1,3-beta-D-Glucan; Cyclomaltodextrin; alpha,alpha-Trehalose; alpha-D-Glucose 1,6-bisphosphate; Levanbiose; Cellodextrin; Maltodextrin; Sucrose 6'-phosphate; Maltose 6'-phosphate; (2,1-beta-D-Fructosyl)n; 6-Phospho-beta-D-glucosyl-(1,4)-D-glucose; 3-Ketosucrose; Levan; 1-alpha-D-[(1->4)-alpha-D-Glucosyl](n-1)-alpha-D-glucopyranoside; Sucrose 6-phosphate; alpha-Maltose 1-phosphate

## Related pathways
  Glycolysis / Gluconeogenesis; Mycolic acid biosynthesis; Amino sugar and nucleotide sugar metabolism
